Hydrogen sulfide biosynthesis in Methylovirgula ligni

Class: Sulfur metabolism. Proteins placed by automatic annotation (unreviewed entries).

Sub-pathway: sulfite from sulfate
Step 1 of 3: sulfate adenylyltransferase (EC 2.7.7.4). Genes: cysD (DES32_0512, A0A3D9Z299)
  sulfate + ATP + H(+) = adenosine 5'-phosphosulfate + diphosphate [RHEA:18133]
Step 1 of 3: sulfate adenylyltransferase (EC 2.7.7.4); adenylyl-sulfate kinase (EC 2.7.1.25). Genes: cysN (DES32_0511, A0A3D9Z2A1)
  sulfate + ATP + H(+) = adenosine 5'-phosphosulfate + diphosphate [RHEA:18133]
  adenosine 5'-phosphosulfate + ATP = 3'-phosphoadenylyl sulfate + ADP + H(+) [RHEA:24152]
